L-leucine biosynthesis in Caldanaerovirga acetigignens

Class: Amino-acid biosynthesis. Proteins placed by automatic annotation (unreviewed entries).

Sub-pathway: L-leucine from 3-methyl-2-oxobutanoate
Step 1 of 4: 2-isopropylmalate synthase (EC 2.3.3.13). Genes: leuA (SAMN05660826_01618, A0A1M7KMI3)
  3-methyl-2-oxobutanoate + acetyl-CoA + H2O = (2S)-2-isopropylmalate + CoA + H(+) [RHEA:21524]
Step 2 of 4: 3-isopropylmalate dehydratase (EC 4.2.1.33). Genes: leuD (SAMN05660826_01005, A0A1M7IR15), leuC (SAMN05660826_01006, A0A1M7IRP9)
  (2R,3S)-3-isopropylmalate = (2S)-2-isopropylmalate [RHEA:32287]
Step 3 of 4: 3-isopropylmalate dehydrogenase (EC 1.1.1.85). Genes: leuB (SAMN05660826_01004, A0A1M7IRH1)
  (2R,3S)-3-isopropylmalate + NAD(+) = 4-methyl-2-oxopentanoate + CO2 + NADH [RHEA:32271]
Step 4 of 4: branched-chain-amino-acid transaminase (EC 2.6.1.42). Genes: ilvE (SAMN05660826_00051, A0A1M7FK40)
  L-leucine + 2-oxoglutarate = 4-methyl-2-oxopentanoate + L-glutamate [RHEA:18321]
  L-valine + 2-oxoglutarate = 3-methyl-2-oxobutanoate + L-glutamate [RHEA:24813]
  L-isoleucine + 2-oxoglutarate = (S)-3-methyl-2-oxopentanoate + L-glutamate [RHEA:24801]
